Phytic acid biosynthesis

Organism: Fragaria vesca
Source: Plant Reactome R-FVE-9640027; GO: myo-inositol hexakisphosphate biosynthetic process (GO:0010264)

Inferred computationally, by protein orthology, from the curated rice pathway; names of forms and residue numbers follow that pathway's proteins.

Part of: Secondary metabolism
Sub-pathways:
- Phytic acid biosynthesis (lipid-independent)

Participating genes (sub-pathways included) (6): mrna01812.1-v1.0-hybrid, mrna02213.1-v1.0-hybrid, mrna12563.1-v1.0-hybrid, mrna16378.1-v1.0-hybrid, mrna20048.1-v1.0-hybrid, mrna21436.1-v1.0-hybrid